One subsystem of KBase model GCF_001305615.1, a genome-scale metabolic model of Actibacterium sp. EMB200-NS6: 8 reactions and 13 genes.
The model file names no subsystems; reactions are grouped by the subsystem or pathway that their identifiers have in BiGG, VMH, KEGG or MetaCyc, so a group may be only a fragment of its pathway.

1. CDPglucose 4,6-hydro-lyase, EC 4.2.1.45
   CDP-glucose -> H2O + CDP-4-dehydro-6-deoxy-D-glucose  (cytosol)
   Genes: TQ29_RS09865

2. UDP-6-sulfo-6-deoxyglucose sulfohydrolase, EC 3.13.1.1
   UDP-glucose + Sulfite <-> H2O + UDP-6-sulfoquinovose  (cytosol)
   Genes: TQ29_RS08380

3. UDP-N-acetylmuramate:NADP+ oxidoreductase, EC 1.1.1.158, 1.3.1.98
   NADP + UDP-MurNAc <-> NADPH + H+ + UDP-N-acetylglucosamine enolpyruvate  (cytosol)
   Genes: TQ29_RS06030 and TQ29_RS06020

4. Phosphoenolpyruvate:UDP-N-acetyl-D-glucosamine 1-carboxyvinyl-transferase, EC 2.5.1.7
   UDP-N-acetylglucosamine + Phosphoenolpyruvate <-> Phosphate + UDP-N-acetylglucosamine enolpyruvate  (cytosol)
   Genes: TQ29_RS14380

5. Acetyl-CoA:D-glucosamine-1-phosphate N-acetyltransferase, EC 2.3.1.157
   Acetyl-CoA + D-Glucosamine1-phosphate -> CoA + H+ + N-Acetyl-D-glucosamine1-phosphate  (cytosol)
   Genes: TQ29_RS06275

6. UTP:N-acetyl-alpha-D-glucosamine-1-phosphate uridylyltransferase, EC 2.7.7.23
   UTP + N-Acetyl-D-glucosamine1-phosphate <-> PPi + UDP-N-acetylglucosamine  (cytosol)
   Genes: TQ29_RS06275

7. UDP-N-acetyl-D-glucosamine 4-epimerase, EC 5.1.3.2, 5.1.3.7
   UDP-N-acetylglucosamine <-> UDP-N-acetyl-D-galactosamine  (cytosol)
   Genes: TQ29_RS00475 and TQ29_RS02250 and TQ29_RS11550 and TQ29_RS08370 and TQ29_RS05015 and TQ29_RS09875

8. D-Glucosamine 1-phosphate 1,6-phosphomutase, EC 5.4.2.10
   D-Glucosamine1-phosphate <-> D-Glucosamine phosphate  (cytosol)
   Genes: TQ29_RS11820

Subsystem: Amino sugar and nucleotide sugar metabolism